ADP-L-glycero-beta-D-manno-heptose biosynthesis in Campylobacter upsaliensis

Class: Nucleotide-sugar biosynthesis. Proteins placed by automatic annotation (unreviewed entries).

Sub-pathway: ADP-L-glycero-beta-D-manno-heptose from D-glycero-beta-D-manno-heptose 7-phosphate
Step 3 of 4: D-glycero-beta-D-manno-heptose 1-phosphate adenylyltransferase (EC 2.7.7.70); D-glycero-beta-D-manno-heptose-7-phosphate kinase (EC 2.7.1.167). Genes: rfaE1 (CT510_05630, A0A5L8V5W1)
  D-glycero-beta-D-manno-heptose 1-phosphate + ATP + H(+) = ADP-D-glycero-beta-D-manno-heptose + diphosphate [RHEA:27465]
  D-glycero-beta-D-manno-heptose 7-phosphate + ATP = D-glycero-beta-D-manno-heptose 1,7-bisphosphate + ADP + H(+) [RHEA:27473]
